Bordetella holmesii H249

Carbohydrate-active enzymes of this genome, by CAZy family (locus or protein name [GenBank protein]).
Taxonomy ID: 35814
Lineage: cellular organisms; Bacteria; Pseudomonadati; Pseudomonadota; Betaproteobacteria; Burkholderiales; Alcaligenaceae; Bordetella
Glycoside Hydrolases (GH) in 12 proteins; GlycosylTransferases (GT) in 33 proteins; Carbohydrate Esterases (CE) in 1 proteins; Carbohydrate-Binding Modules (CBM) in 3 proteins

GH3 (1): FYA58_07325 (NagZ) [QGE42986.1]
GH23 (2): FYA58_17695 [QGE45050.1]; FYA58_07610 [QGE43030.1]
GH23+CBM50+CBM50 (1): FYA58_03175 [QGE42345.1]
GH31 (1): FYA58_15055 [QGE44174.1]
GH102 (1): FYA58_01630 [QGE42081.1]
GH103 (2): FYA58_04940 [QGE42608.1]; FYA58_05120 (MltB) [QGE42640.1]
GH105 (1): FYA58_01310 [QGE42029.1]
GHnc (3): FYA58_15705 [QGE44271.1]; FYA58_09555 (MltG) [QGE43326.1]; FYA58_02020 [QGE42149.1]
GT2 (4): FYA58_13615 [QGE43951.1]; FYA58_10365 (fragment) [QGE44907.1]; FYA58_05445 [QGE42693.1]; FYA58_03265 [QGE42357.1]
GT4 (12): FYA58_18115 [QGE44677.1]; FYA58_05435 [QGE42691.1]; FYA58_14230 [QGE44052.1]; FYA58_12775 [QGE43824.1]; FYA58_01130 [QGE42004.1]; FYA58_14225 [QGE44051.1]; FYA58_10340 [QGE43454.1]; FYA58_17770 [QGE44614.1]; FYA58_14245 [QGE44054.1]; FYA58_05450 [QGE42694.1]; FYA58_05460 [QGE42696.1]; FYA58_00475 (fragment) [QGE41894.1]
GT9 (2): FYA58_17950 (WaaC) [QGE44648.1]; FYA58_05475 [QGE42699.1]
GT19 (1): FYA58_09685 (LpxB) [QGE43347.1]
GT28 (1): FYA58_03605 (MurG) [QGE42405.1]
GT30 (1): FYA58_17945 [QGE44647.1]
GT51 (4): FYA58_06510 [QGE42855.1]; FYA58_00400 [QGE41881.1]; FYA58_06195 (PbpC) [QGE42804.1]; FYA58_02705 (MtgA) [QGE42269.1]
GT104 (1): FYA58_15725 (EarP) [QGE44275.1]
GT107+GT107 (1): FYA58_15000 (fragment) [QGE45006.1]
GT119 (2): FYA58_01955 (RodA) [QGE42138.1]; FYA58_03600 (FtsW) [QGE42404.1]
GT121 (3): FYA58_17975 [QGE44653.1]; FYA58_13025 [QGE43865.1]; FYA58_11550 (fragment) [QGE43648.1]
GTnc (1): FYA58_11565 [QGE43649.1]
CE11 (1): FYA58_03635 [QGE42411.1]
CBM50 (2): FYA58_06820 [QGE42900.1]; FYA58_10705 [QGE44915.1]